Glycosphingolipid biosynthesis - ganglio series - Branchiostoma floridae (Florida lancelet)
KEGG pathway bfo00604
Organism: Branchiostoma floridae (Florida lancelet) (Eukaryotes > Animals > other Chordates > Cephalochordates)
The steps and any description are KEGG's general ones. This genome's genes are matched to them by orthology.
Class: Metabolism > Glycan biosynthesis and metabolism

Reactions:
* Lactosylceramide => GA2. UDP-N-acetyl-D-galactosamine + Lactosylceramide <=> UDP + GA2 (R05938, EC 2.4.1.92). Catalysed by (N-Acetylneuraminyl)-galactosylglucosylceramide N-acetylgalactosaminyltransferase: 118416384, 118413880, 118413881, 118403673, 118404274, 118413253, 118409104, 118410769, 118424548, 118427545, 118420990, 118429972, 118431016, 118431239, 118423730.
* Asialo-GM1 => GM1b. CMP-N-acetylneuraminate + Asialo-GM1 <=> CMP + GM1b (R05957, EC 2.4.3.2). Catalysed by beta-galactoside alpha-2,3-sialyltransferase (sialyltransferase 4B): 118417518, 118417520.
* GM3 => GM2. UDP-N-acetyl-D-galactosamine + GM3 <=> UDP + GM2 (R05939, EC 2.4.1.92). Catalysed by (N-Acetylneuraminyl)-galactosylglucosylceramide N-acetylgalactosaminyltransferase: 118416384, 118413880, 118413881, 118403673, 118404274, 118413253, 118409104, 118410769, 118424548, 118427545, 118420990, 118429972, 118431016, 118431239, 118423730.
* GM1 => GD1a. CMP-N-acetylneuraminate + GM1 <=> CMP + GD1a (R05942, EC 2.4.3.2). Catalysed by beta-galactoside alpha-2,3-sialyltransferase (sialyltransferase 4B): 118417518, 118417520.
* GM1 => GM2. GM1 + H2O <=> GM2 + D-Galactose (R06010, EC 3.2.1.23). Catalysed by beta-galactosidase: 118423853.
* GM2 => GM3. GM2 + H2O <=> GM3 + N-Acetyl-D-galactosamine (R06004, EC 3.2.1.52). Catalysed by hexosaminidase: 118408625, 118408702, 118408704, 118408705, 118409321, 118409832, 118418120, 118420721.
* GD3 => GD2. UDP-N-acetyl-D-galactosamine + GD3 <=> UDP + GD2 (R05946, EC 2.4.1.92). Catalysed by (N-Acetylneuraminyl)-galactosylglucosylceramide N-acetylgalactosaminyltransferase: 118416384, 118413880, 118413881, 118403673, 118404274, 118413253, 118409104, 118410769, 118424548, 118427545, 118420990, 118429972, 118431016, 118431239, 118423730.
* GD1b => GT1b. CMP-N-acetylneuraminate + GD1b <=> CMP + GT1b (R05949, EC 2.4.3.2). Catalysed by beta-galactoside alpha-2,3-sialyltransferase (sialyltransferase 4B): 118417518, 118417520.
* GT3 => GT2. UDP-N-acetyl-D-galactosamine + GT3 <=> UDP + GT2 (R05952, EC 2.4.1.92). Catalysed by (N-Acetylneuraminyl)-galactosylglucosylceramide N-acetylgalactosaminyltransferase: 118416384, 118413880, 118413881, 118403673, 118404274, 118413253, 118409104, 118410769, 118424548, 118427545, 118420990, 118429972, 118431016, 118431239, 118423730.

Other genes on the map:
* 118430030: acetyl-coenzyme A transporter 1-like [K03372; EC 2.3.1.-]
